Nucleotide excision repair - Thiomicrospira cyclica
KEGG pathway tcy03420
Organism: Thiomicrospira cyclica (Prokaryotes > Bacteria > other Gammaproteobacteria > Thiomicrospira)
Genes are placed on KEGG's reference pathway by orthology. The organism may not use every step.
Class: Genetic Information Processing > Replication and repair

Nucleotide excision repair (NER) is a mechanism to recognize and repair bulky DNA damage caused by compounds, environmental carcinogens, and exposure to UV-light. In humans hereditary defects in the NER pathway are linked to at least three diseases: xeroderma pigmentosum (XP), Cockayne syndrome (CS), and trichothiodystrophy (TTD). The repair of damaged DNA involves at least 30 polypeptides within two different sub-pathways of NER known as transcription-coupled repair (TCR-NER) and global genome repair (GGR-NER). TCR refers to the expedited repair of lesions located in the actively transcribed strand of genes by RNA polymerase II (RNAP II). In GGR-NER the first step of damage recognition involves XPC-hHR23B complex together with XPE complex (in prokaryotes, uvrAB complex). The following steps of GGR-NER and TCR-NER are similar.

Genes:
- Thicy_1080: transcription-repair coupling factor [K03723; EC 5.6.2.4]
- Thicy_0156: UvrABC system protein
- Thicy_1436: UvrABC system protein
- Thicy_0760: UvrABC system protein
